# Apc
Organism: Rattus norvegicus (translated from human by orthology)
Modification: phosphorylation

Substrates and sites (the sources may list a subunit or partner of the modifying enzyme):
- Ctnnb1: Ser33 [REACH, SIGNOR, Sparser; PMID 19631635, 27768599, 11955436, 16293724, 19303846]; Ser37 [REACH, SIGNOR, Sparser; PMID 26910375, 27768599, 11955436, 16293724, 19303846]; Thr41 [REACH, SIGNOR, Sparser; PMID 19631635, 27768599, 11955436, 19303846, 23151663]
- Psen1: Ser354 [SIGNOR; PMID 17360711]; Ser358 [SIGNOR; PMID 17360711]